Nicotinate and nicotinamide metabolism - Veillonella parvula
KEGG pathway vpr00760
Organism: Veillonella parvula (Prokaryotes > Bacteria > other Bacillota > Veillonella)
The steps and any description are KEGG's general ones. This genome's genes are matched to them by orthology.
Class: Metabolism > Metabolism of cofactors and vitamins

Reactions
* Nicotinate D-ribonucleotide <=> Deamino-NAD+. ATP + Nicotinate D-ribonucleotide <=> Diphosphate + Deamino-NAD+ (R03005, EC 2.7.7.18). Catalysed by nicotinate-nucleotide adenylyltransferase: Vpar_0815.
* Deamino-NAD+ => NAD+. ATP + Deamino-NAD+ + Ammonia <=> AMP + Diphosphate + NAD+ (R00189, EC 6.3.1.5). Catalysed by NAD+ synthase: Vpar_0277.
* Nicotinate D-ribonucleotide <=> Nicotinate. Nicotinate D-ribonucleotide + Diphosphate + ADP + Orthophosphate <=> Nicotinate + 5-Phospho-alpha-D-ribose 1-diphosphate + ATP + H2O + H+ (R01724, EC 6.3.4.21). Catalysed by nicotinate phosphoribosyltransferase: Vpar_0276.
* Nicotinate D-ribonucleotide => Nicotinate D-ribonucleoside. Nicotinate D-ribonucleotide + H2O <=> Nicotinate D-ribonucleoside + Orthophosphate (R03346, EC 3.1.3.5). Catalysed by 5'/3'-nucleotidase: Vpar_1049.
* Deamino-NAD+ => Nicotinate D-ribonucleotide. Deamino-NAD+ + H2O <=> AMP + Nicotinate D-ribonucleotide (R03004, EC 3.6.1.9). Catalysed by nucleoside triphosphate diphosphatase: Vpar_1360.
* Nicotinamide => Nicotinate. Nicotinamide + H2O <=> Nicotinate + Ammonia (R01268, EC 3.5.1.19). Catalysed by nicotinamidase/pyrazinamidase: Vpar_1723.
* NAD+ => Nicotinamide D-ribonucleotide. NAD+ + H2O <=> AMP + Nicotinamide D-ribonucleotide (R00103, EC 3.6.1.9). Catalysed by nucleoside triphosphate diphosphatase: Vpar_1360.
* Nicotinamide D-ribonucleotide <=> NAD+. ATP + Nicotinamide D-ribonucleotide <=> Diphosphate + NAD+ (R00137, EC 2.7.7.18). Catalysed by nicotinate-nucleotide adenylyltransferase: Vpar_0815.
* NAD+ => NADP+. ATP + NAD+ <=> ADP + NADP+ (R00104, EC 2.7.1.23). Catalysed by NAD+ kinase: Vpar_0924.
* Nicotinamide D-ribonucleotide => Nicotinamide-beta-riboside. Nicotinamide D-ribonucleotide + H2O <=> Nicotinamide-beta-riboside + Orthophosphate (R02323, EC 3.1.3.5). Catalysed by 5'/3'-nucleotidase: Vpar_1049.
